# Inositol phosphate metabolism - Pseudomonas benzopyrenica
KEGG pathway pben00562
Organism: Pseudomonas benzopyrenica (Prokaryotes > Bacteria > other Gammaproteobacteria > Pseudomonas)
Projected from a reference pathway through KEGG orthologs, so not all of it need apply to this organism.
Only part of this genome's gene assignments is listed here.
Class: Metabolism > Carbohydrate metabolism

Reactions
- 2,4,6/3,5-Pentahydroxycyclohexanone <=> 3D-3,5/4-Trihydroxycyclohexane-1,2-dione. 2,4,6/3,5-Pentahydroxycyclohexanone <=> 3D-3,5/4-Trihydroxycyclohexane-1,2-dione + H2O (R02782, EC 4.2.1.44). Catalysed by inosose dehydratase: iolE (V6W80_02550).
- 2-Deoxy-5-keto-D-gluconic acid => 2-Deoxy-5-keto-D-gluconic acid 6-phosphate. 2-Deoxy-5-keto-D-gluconic acid + ATP <=> 2-Deoxy-5-keto-D-gluconic acid 6-phosphate + ADP (R05661, EC 2.7.1.92). Catalysed by 5-dehydro-2-deoxygluconokinase: iolC (V6W80_02545).
- Glycerone phosphate => D-Glyceraldehyde 3-phosphate. D-Glyceraldehyde 3-phosphate <=> Glycerone phosphate (R01015, EC 5.3.1.1). Catalysed by triosephosphate isomerase (TIM): tpiA (V6W80_02250).
- 5-Dehydro-L-gluconate <=> D-Tagaturonate (R11772, EC 5.1.-.-). Catalysed by 5-keto-L-gluconate epimerase: V6W80_16275.
